Tricarboxylic acid cycle in Sporolactobacillus shoreae

Class: Carbohydrate metabolism. Proteins placed by automatic annotation (unreviewed entries).

Sub-pathway: (S)-malate from fumarate
Step 1 of 1: fumarate hydratase (EC 4.2.1.2). Genes: fumC (E4665_00225, A0A4Z0GSB8)
  (S)-malate = fumarate + H2O [RHEA:12460]

Sub-pathway: oxaloacetate from (S)-malate (quinone route)
Step 1 of 1: malate dehydrogenase (quinone) (EC 1.1.5.4). Genes: mqo (E4665_17400, A0A4Z0GI56)
  (S)-malate + a quinone = a quinol + oxaloacetate [RHEA:46012]

Sub-pathway: isocitrate from oxaloacetate
Step 1 of 2: citrate synthase (unknown stereospecificity) (EC 2.3.3.16); citrate (Si)-synthase (EC 2.3.3.1). Genes: citZ (E4665_05660, A0A4Z0GQ13)
  oxaloacetate + acetyl-CoA + H2O = citrate + CoA + H(+) [RHEA:16845]
Step 2 of 2: aconitate hydratase (EC 4.2.1.3). Genes: acnA (E4665_01645, A0A4Z0GVT7)
  citrate = D-threo-isocitrate [RHEA:10336]

Sub-pathway: succinate from succinyl-CoA (ligase route)
Step 1 of 1: succinate--CoA ligase (ADP-forming) (EC 6.2.1.5); succinate--CoA ligase (GDP-forming) (EC 6.2.1.4). Genes: sucD (E4665_00930, A0A4Z0GU75), sucC (E4665_00925, A0A4Z0GUN1)
  succinate + ATP + CoA = succinyl-CoA + ADP + phosphate [RHEA:17661]
  GTP + succinate + CoA = succinyl-CoA + GDP + phosphate [RHEA:22120]
